NAD Metabolism in Clostridium cellulovorans 743B
Subsystem of EMBL GEMs Clostridium cellulovorans 743B, a genome-scale metabolic model of Clostridium cellulovorans 743B. It holds 6 reactions and 6 genes.
The model file names no subsystems; reactions are grouped by the subsystem or pathway that their identifiers have in BiGG, VMH, KEGG or MetaCyc, so a group may be only a fragment of its pathway.

1. Nicotinate-mononucleotide adenylyltransferase, EC 6.3.5.1
   ATP + Deamino-NAD+ + L-Glutamine + H2O → AMP + L-Glutamate + H+ + Nicotinamide adenine dinucleotide + Diphosphate  (cytosol)
   Genes: WP_010074285.1 or WP_010077446.1

2. Nicotinate D-ribonucleotide synthase (ATP), EC 2.7.1.173
   ATP + Nicotinate D-ribonucleoside → ADP + H+ + Nicotinate D-ribonucleotide  (cytosol)
   Genes: WP_010077408.1

3. 5'-nucleotidase, EC 3.1.3.5
   H2O + Nicotinate D-ribonucleotide → Phosphate + Nicotinate D-ribonucleoside  (cytosol)
   Genes: WP_010073522.1

4. Nicotinamide ribonucleotide phosphohydrolase, EC 3.1.3.5
   H2O + NMN → Phosphate + N Ribosylnicotinamide C11H15N2O5  (cytosol)
   Genes: WP_010073522.1 or WP_010077408.1

5. Purine nucleoside phosphorylase, EC 2.4.2.1
   Phosphate + N Ribosylnicotinamide C11H15N2O5 ⇌ H+ + Nicotinamide + Alpha-D-Ribose 1-phosphate  (cytosol)
   Genes: WP_010076996.1

6. NMN synthetase, EC 2.4.2.12
   H+ + Nicotinamide + 5-Phospho-alpha-D-ribose 1-diphosphate → NMN + Diphosphate  (cytosol)
   Genes: WP_010073557.1

Genes: WP_010074285.1, WP_010077446.1, WP_010077408.1, WP_010073522.1, WP_010073557.1, WP_010076996.1